Organism: Aurantimonas manganoxydans SI85-9A1. Proteins placed by automatic annotation (unreviewed entries).

Sub-pathway: protein N(6)-(lipoyl)lysine from octanoyl-[acyl-carrier-protein]
Step 1 of 2: lipoyl(octanoyl) transferase (EC 2.3.1.181). Genes: lipB (SI859A1_01617, Q1YI66)
  octanoyl-[ACP] + L-lysyl-[protein] = N(6)-octanoyl-L-lysyl-[protein] + holo-[ACP] + H(+) [RHEA:17665]
Step 2 of 2: lipoyl synthase (EC 2.8.1.8). Genes: lipA (SI859A1_01674, Q1YI10)
  [[Fe-S] cluster scaffold protein carrying a second [4Fe-4S](2+) cluster] + N(6)-octanoyl-L-lysyl-[protein] + 2 oxidized [2Fe-2S]-[ferredoxin] + 2 S-adenosyl-L-methionine + 4 H(+) = [[Fe-S] cluster scaffold protein] + N(6)-[(R)-dihydrolipoyl]-L-lysyl-[protein] + 4 Fe(3+) + 2 hydrogen sulfide + 2 5'-deoxyadenosine + 2 L-methionine + 2 reduced [2Fe-2S]-[ferredoxin] [RHEA:16585]

Pathway: protein lipoylation via endogenous pathway (protein modification) in Aurantimonas manganoxydans SI85-9A1.
